Pathway: Alanine, aspartate and glutamate metabolism - Acinetobacter equi
KEGG pathway aei00250
Organism: Acinetobacter equi (Prokaryotes > Bacteria > other Gammaproteobacteria > Acinetobacter)
Projected from a reference pathway through KEGG orthologs, so not all of it need apply to this organism.
Only part of this genome's gene assignments is listed here.
Class: Metabolism > Amino acid metabolism

GABA (gamma-Aminobutyrate) shunt (module M00027, partly present):
Step 1: L-Glutamate => 4-Aminobutanoate. Reaction R00261.
Step 2: 4-Aminobutanoate <=> Succinate semialdehyde. 4-Aminobutanoate + 2-Oxoglutarate <=> Succinate semialdehyde + L-Glutamate (R01648, EC 2.6.1.19). Catalysed by 4-aminobutyrate aminotransferase / (S)-3-amino-2-methylpropionate transaminase / 5-aminovalerate transaminase: AOY20_10330.
Step 3: Succinate semialdehyde => Succinate. Succinate semialdehyde + NAD+ + H2O <=> Succinate + NADH + H+ (R00713, EC 1.2.1.16). Catalysed by succinate-semialdehyde dehydrogenase / glutarate-semialdehyde dehydrogenase: gabD (AOY20_08935), AOY20_11460. Alternatively: Succinate semialdehyde + NADP+ + H2O <=> Succinate + NADPH + H+ (R00714, EC 1.2.1.16, 1.2.1.79). Catalysed by succinate-semialdehyde dehydrogenase / glutarate-semialdehyde dehydrogenase: gabD, AOY20_11460.

Further reactions:
L-Glutamate <=> Ammonia + 2-Oxoglutarate. L-Glutamate + NAD+ + H2O <=> 2-Oxoglutarate + Ammonia + NADH + H+ (R00243, EC 1.4.1.3). Catalysed by glutamate dehydrogenase (NAD(P)+): AOY20_12380.
L-Glutamate <=> Ammonia + 2-Oxoglutarate. L-Glutamate + NADP+ + H2O <=> 2-Oxoglutarate + Ammonia + NADPH + H+ (R00248, EC 1.4.1.13, 1.4.1.3, 1.4.1.4). Catalysed by glutamate dehydrogenase (NAD(P)+): AOY20_12380; glutamate dehydrogenase (NADP+): AOY20_08350; glutamate synthase (NADPH) large chain: gltB (AOY20_05280); glutamate synthase (NADPH) small chain: AOY20_05285.
L-Glutamine + 2-Oxoglutarate => L-Glutamate. 2 L-Glutamate + NADP+ <=> L-Glutamine + 2-Oxoglutarate + NADPH + H+ (R00114, EC 1.4.1.13). Catalysed by glutamate synthase (NADPH) large chain: gltB; glutamate synthase (NADPH) small chain: AOY20_05285.
L-Glutamate => L-Glutamine. ATP + L-Glutamate + Ammonia <=> ADP + Orthophosphate + L-Glutamine (R00253, EC 6.3.1.2). Catalysed by glutamine synthetase: glnA (AOY20_08065).
L-Glutamine => Ammonia + L-Glutamate. L-Glutamine + H2O <=> L-Glutamate + Ammonia (R00256, EC 3.5.1.38, 6.3.5.5). Catalysed by carbamoyl-phosphate synthase large subunit: carB (AOY20_00245); carbamoyl-phosphate synthase small subunit: AOY20_00240; glutamin-(asparagin-)ase: AOY20_12600.
L-Glutamine => Carbamoyl phosphate. 2 ATP + L-Glutamine + HCO3- + H2O <=> 2 ADP + Orthophosphate + L-Glutamate + Carbamoyl phosphate (R00575, EC 6.3.5.5). Catalysed by carbamoyl-phosphate synthase large subunit: carB; carbamoyl-phosphate synthase small subunit: AOY20_00240.
L-Glutamine => D-Glucosamine 6-phosphate. L-Glutamine + D-Fructose 6-phosphate <=> L-Glutamate + D-Glucosamine 6-phosphate (R00768, EC 2.6.1.16). Catalysed by glutamine---fructose-6-phosphate transaminase (isomerizing): AOY20_03665.
L-Glutamine => 5-Phosphoribosylamine. 5-Phosphoribosylamine + Diphosphate + L-Glutamate <=> L-Glutamine + 5-Phospho-alpha-D-ribose 1-diphosphate + H2O (R01072, EC 2.4.2.14). Catalysed by amidophosphoribosyltransferase: AOY20_12935.
(S)-1-Pyrroline-5-carboxylate <=> L-Glutamate. (S)-1-Pyrroline-5-carboxylate + NAD+ + 2 H2O <=> L-Glutamate + NADH + H+ (R00707, EC 1.2.1.88). Catalysed by RHH-type transcriptional regulator, proline utilization regulon repressor / proline dehydrogenase / delta 1-pyrroline-5-carboxylate dehydrogenase: putA (AOY20_11800).
(S)-1-Pyrroline-5-carboxylate <=> L-Glutamate. (S)-1-Pyrroline-5-carboxylate + NADP+ + 2 H2O <=> L-Glutamate + NADPH + H+ (R00708, EC 1.2.1.88). Catalysed by RHH-type transcriptional regulator, proline utilization regulon repressor / proline dehydrogenase / delta 1-pyrroline-5-carboxylate dehydrogenase: putA.
L-Alanine <=> Pyruvate. L-Alanine + 2-Oxoglutarate <=> Pyruvate + L-Glutamate (R00258, EC 2.6.1.2). Catalysed by alanine-synthesizing transaminase: AOY20_12590.
L-Aspartate <=> Oxaloacetate. L-Aspartate + 2-Oxoglutarate <=> Oxaloacetate + L-Glutamate (R00355, EC 2.6.1.1). Catalysed by aspartate aminotransferase: AOY20_13375.
L-Aspartate => Oxaloacetate. L-Aspartate + H2O + Oxygen <=> Oxaloacetate + Ammonia + Hydrogen peroxide (R00357, EC 1.4.3.16). Catalysed by L-aspartate oxidase: AOY20_13660.
L-Asparagine => L-Aspartate. L-Asparagine + H2O <=> L-Aspartate + Ammonia (R00485, EC 3.5.1.1, 3.5.1.38). Catalysed by L-asparaginase: AOY20_05805; glutamin-(asparagin-)ase: AOY20_12600.
L-Aspartate => Fumarate. L-Aspartate <=> Fumarate + Ammonia (R00490, EC 4.3.1.1). Catalysed by aspartate ammonia-lyase: aspA (AOY20_11785).
L-Aspartate => N6-(1,2-Dicarboxyethyl)-AMP. GTP + IMP + L-Aspartate <=> GDP + Orthophosphate + N6-(1,2-Dicarboxyethyl)-AMP (R01135, EC 6.3.4.4). Catalysed by adenylosuccinate synthase: AOY20_13535.
N6-(1,2-Dicarboxyethyl)-AMP => Fumarate. N6-(1,2-Dicarboxyethyl)-AMP <=> Fumarate + AMP (R01083, EC 4.3.2.2). Catalysed by adenylosuccinate lyase: AOY20_08500.
L-Aspartate => N-Carbamoyl-L-aspartate. Carbamoyl phosphate + L-Aspartate <=> Orthophosphate + N-Carbamoyl-L-aspartate (R01397, EC 2.1.3.2). Catalysed by aspartate carbamoyltransferase catalytic subunit: AOY20_13160.
L-Aspartate => N-(L-Arginino)succinate. ATP + L-Citrulline + L-Aspartate <=> AMP + Diphosphate + N-(L-Arginino)succinate (R01954, EC 6.3.4.5). Catalysed by argininosuccinate synthase: AOY20_12885.
N-(L-Arginino)succinate => Fumarate. N-(L-Arginino)succinate <=> Fumarate + L-Arginine (R01086, EC 4.3.2.1). Catalysed by argininosuccinate lyase: AOY20_02895.
